Pathway: Sulfur relay system - Collimonas fungivorans
KEGG pathway cfu04122
Organism: Collimonas fungivorans (Prokaryotes > Bacteria > Betaproteobacteria > Collimonas)
Genes are placed on KEGG's reference pathway by orthology. The organism may not use every step.
Class: Genetic Information Processing > Folding, sorting and degradation

Ubiquitin and ubiquitin-like proteins (Ubls) are signalling messengers that control many cellular functions, such as cell proliferation, apoptosis, and DNA repair. It is suggested that Ub-protein modification evolved from prokaryotic sulfurtransfer systems. Molybdenum cofactor (Moco) and thiamin are sulfur-containing cofactors whose biosynthesis includes a key sulfur transfer step that uses unique sulfur carrier proteins, MoaD and ThiS. Ubiquitin, MoaD, and ThiS are all structurally related proteins whose C-termini are activated through adenylation by homologous E1-like enzymes. s2T biosynthesis may share similar chemistry with Moco and thiamin synthesis. In Saccharomyces cerevisiae, Urm1 and Uba4 function as part of a ubl protein conjugation system, though they have sequence homology to bacterial sulfur-transfer enzymes and the ability to function in sulfur transfer.

Interactions and regulation (reference wiring, genes placed by orthology):
* iscS2/iscS activates sseA.
* iscS2/iscS activates CFU_1162 [tusA].
* moaD binds thiF.
* moaD activates moaE.
* iscS2/iscS activates thiF.

Genes:
* iscS2 (CFU_3130): Cysteine desulfurase [K04487; EC 2.8.1.7]
* iscS (CFU_2173): Cysteine desulfurase [K04487; EC 2.8.1.7]
* sseA (CFU_0729): putative 3-mercaptopyruvate sulfurtransferase [K01011; EC 2.8.1.1, 2.8.1.2]
* CFU_1162: hypothetical protein [K04085; EC 2.8.1.-]
* trmU (CFU_3637): tRNA (5-methylaminomethyl-2-thiouridylate)-methyltransferase [K00566; EC 2.8.1.13]
* moaE (CFU_2309): Molybdopterin converting factor subunit 2 [K03635; EC 2.8.1.12]
* moaA (CFU_2895): Molybdenum cofactor biosynthesis protein A [K03639; EC 4.1.99.22]
* moaD (CFU_2310): Molybdopterin converting factor, small subunit [K03636]
* thiF (CFU_4067): Dinucleotide-utilizing enzymes involved in molybdopterin and thiamine biosynthesis [K21029; EC 2.7.7.80]
* mog (CFU_2957): Molybdopterin biosynthesis mog protein [K03831; EC 2.7.7.75]
